beta-Lactam resistance - Marinomonas foliarum
KEGG pathway mfoi01501
Organism: Marinomonas foliarum (Prokaryotes > Bacteria > other Gammaproteobacteria > Marinomonas)
The steps and any description are KEGG's general ones. This genome's genes are matched to them by orthology.
Class: Human Diseases > Drug resistance: antimicrobial

The beta-lactam antibiotics are the most widely used group of antibiotics, which exert their effect by interfering with the structural crosslinking of peptidoglycans in bacterial cell walls. Over the past decades, a rapid increase in the number of beta-lactam-resistant clinical isolates is observed. Bacterial resistance to beta-lactam antibiotics can be achieved by any of the following strategies: producing inactivating enzymes called beta-lactamases, altering the beta-lactam targets of penicillin-binding proteins (PBPs), reducing transport of beta-lactams into the periplasmic space via changes in porins, and using the mechanisms for exclusion of beta-lactams by way of efflux pumps. Resistance may result from intrinsic properties of organisms, through gene mutations, and through plasmid- and transposon-specified genes.

Interactions and regulation (reference wiring, genes placed by orthology)
* beta-Lactam antibiotics inhibits JSY38_07930 [mrcA], mrdA, JSY38_17160 [ftsI] and the complex of JSY38_13325 [acrB]/JSY38_16605 [acrB] + JSY38_13320 [acrA]/JSY38_16610 [acrA] + JSY38_16125 [tolC]/JSY38_03785 [oprM].
* beta-Lactam antibiotics indirectly activates oppB group (oppB, oppC, oppF, JSY38_08905 [oppA], JSY38_08920 [oppD]).

Genes
* JSY38_08905: oligopeptide ABC transporter substrate-binding protein OppA [K15580]
* oppB (JSY38_08910): oligopeptide ABC transporter permease OppB [K15581]
* oppC (JSY38_08915): oligopeptide ABC transporter permease OppC [K15582]
* JSY38_08920: ABC transporter ATP-binding protein [K15583]
* oppF (JSY38_08925): murein tripeptide/oligopeptide ABC transporter ATP binding protein OppF [K10823]
* JSY38_13320: efflux RND transporter periplasmic adaptor subunit [K03585]
* JSY38_16610: efflux RND transporter periplasmic adaptor subunit [K03585]
* JSY38_13325: efflux RND transporter permease subunit [K18138]
* JSY38_16605: efflux RND transporter permease subunit [K18138]
* JSY38_03785: TolC family protein [K18139]
* JSY38_16125: TolC family outer membrane protein [K12340]
* JSY38_07930: penicillin-binding protein 1A [K05366; EC 2.4.99.28, 3.4.16.4]
* mrdA (JSY38_16295): penicillin-binding protein 2 [K05515; EC 3.4.16.4]
* JSY38_17160: penicillin-binding protein 2 [K03587; EC 3.4.16.4]
